Organism: Spermophilus dauricus. Proteins placed by automatic annotation (unreviewed entries).

Member: Delta(14)-sterol reductase (EC 1.3.1.70). Genes: ENSSDAG00000007256.1 (A0A8C9PHY7)
  4,4-dimethyl-5alpha-cholesta-8,24-dien-3beta-ol + NADP(+) = 4,4-dimethyl-5alpha-cholesta-8,14,24-trien-3beta-ol + NADPH + H(+) [RHEA:18561]
  4,4-dimethyl-8,14-cholestadien-3beta-ol + NADPH + H(+) = 4,4-dimethyl-5alpha-cholest-8-en-3beta-ol + NADP(+) [RHEA:46812]
  5alpha-cholest-8,14-dien-3beta-ol + NADPH + H(+) = 5alpha-cholest-8-en-3beta-ol + NADP(+) [RHEA:46456]
Member: Delta(14)-sterol reductase (EC 1.3.1.70); 7-dehydrocholesterol reductase (EC 1.3.1.21). Genes: ENSSDAG00000022505.1 (A0A8C9QQP2)
  4,4-dimethyl-5alpha-cholesta-8,24-dien-3beta-ol + NADP(+) = 4,4-dimethyl-5alpha-cholesta-8,14,24-trien-3beta-ol + NADPH + H(+) [RHEA:18561]
  4,4-dimethyl-8,14-cholestadien-3beta-ol + NADPH + H(+) = 4,4-dimethyl-5alpha-cholest-8-en-3beta-ol + NADP(+) [RHEA:46812]
  5alpha-cholest-8,14-dien-3beta-ol + NADPH + H(+) = 5alpha-cholest-8-en-3beta-ol + NADP(+) [RHEA:46456]
  cholesterol + NADP(+) = 7-dehydrocholesterol + NADPH + H(+) [RHEA:23984]
  7-dehydrodesmosterol + NADPH + H(+) = desmosterol + NADP(+) [RHEA:46740]
Member: diphosphomevalonate decarboxylase (EC 4.1.1.33). Genes: ENSSDAG00000006430.1 (A0A8C9ULS2)
  (R)-5-diphosphomevalonate + ATP = isopentenyl diphosphate + ADP + CO2 + phosphate [RHEA:23732]
Member: 7-dehydrocholesterol reductase (EC 1.3.1.21). Genes: ENSSDAG00000022505.1 (A0A8C9UVZ3)
  cholesterol + NADP(+) = 7-dehydrocholesterol + NADPH + H(+) [RHEA:23984]
  7-dehydrodesmosterol + NADPH + H(+) = desmosterol + NADP(+) [RHEA:46740]
Member: Delta(14)-sterol reductase (EC 1.3.1.70). Genes: ENSSDAG00000008423.1 (A0A8C9PE17)
  4,4-dimethyl-8,14-cholestadien-3beta-ol + NADPH + H(+) = 4,4-dimethyl-5alpha-cholest-8-en-3beta-ol + NADP(+) [RHEA:46812]
  4,4-dimethyl-5alpha-cholesta-8,24-dien-3beta-ol + NADP(+) = 4,4-dimethyl-5alpha-cholesta-8,14,24-trien-3beta-ol + NADPH + H(+) [RHEA:18561]
  5alpha-cholest-8,14-dien-3beta-ol + NADPH + H(+) = 5alpha-cholest-8-en-3beta-ol + NADP(+) [RHEA:46456]

Pathway: cholesterol biosynthesis (steroid biosynthesis) in Spermophilus dauricus.
